Regulon: Cagra.0578s0054 targets
Species: Capsella grandiflora
Database: PlantRegMap
Method: promoter scan with the factor's binding motif, no further support

Genes with the motif in their promoter (440):
Cagra.4538s0001 Cagra.0701s0029 Cagra.5146s0005 Cagra.0179s0036 Cagra.6034s0002 Cagra.5527s0003 Cagra.0664s0012 Cagra.2192s0005 Cagra.3418s0010 Cagra.5641s0004 Cagra.1561s0053 Cagra.18459s0002 Cagra.1317s0013 Cagra.0277s0027 Cagra.3055s0009 Cagra.7242s0002 Cagra.1504s0026 Cagra.0301s0089 Cagra.0664s0001 Cagra.17899s0002 Cagra.9501s0013 Cagra.1725s0087 Cagra.0993s0009 Cagra.2350s0073 Cagra.1225s0124
Cagra.1905s0008 Cagra.0570s0006 Cagra.4237s0008 Cagra.1561s0054 Cagra.1211s0003 Cagra.1889s0001 Cagra.0799s0060 Cagra.0645s0009 Cagra.2848s0039 Cagra.1671s0109 Cagra.5180s0005 Cagra.4396s0026 Cagra.4395s0199 Cagra.1261s0013 Cagra.14002s0004 Cagra.1961s0060 Cagra.0007s0087 Cagra.3782s0035 Cagra.0255s0005 Cagra.26578s0001 Cagra.7526s0028 Cagra.3373s0049 Cagra.14571s0006 Cagra.4553s0019 Cagra.2774s0015
Cagra.6207s0004 Cagra.13406s0004 Cagra.0050s0101 Cagra.0596s0024 Cagra.1912s0013 Cagra.6981s0003 Cagra.0716s0093 Cagra.1508s0088 Cagra.1062s0058 Cagra.1157s0015 Cagra.0605s0062 Cagra.0846s0014 Cagra.0202s0017 Cagra.1655s0020 Cagra.1757s0012 Cagra.0690s0016 Cagra.2252s0019 Cagra.4395s0194 Cagra.1822s0025 Cagra.4395s0142 Cagra.3706s0029 Cagra.0824s0017 Cagra.0568s0072 Cagra.0228s0015 Cagra.0342s0043
Cagra.11315s0007 Cagra.4222s0012 Cagra.16902s0002 Cagra.0450s0014 Cagra.0799s0059 Cagra.9245s0001 Cagra.1632s0012 Cagra.4395s0078 Cagra.16111s0010 Cagra.0712s0029 Cagra.4395s0068 Cagra.1080s0003 Cagra.1961s0047 Cagra.6943s0021 Cagra.0998s0029 Cagra.3373s0056 Cagra.0026s0065 Cagra.0897s0010 Cagra.0084s0041 Cagra.4069s0005 Cagra.1671s0062 Cagra.0751s0004 Cagra.0483s0043 Cagra.9559s0005 Cagra.15046s0001
Cagra.1004s0010 Cagra.10840s0015 Cagra.4923s0008 Cagra.0448s0048 Cagra.4610s0003 Cagra.3545s0006 Cagra.8123s0003 Cagra.6952s0004 Cagra.1822s0018 Cagra.2776s0012 Cagra.0338s0012 Cagra.1317s0014 Cagra.6622s0015 Cagra.1642s0099 Cagra.6049s0005 Cagra.1460s0001 Cagra.1721s0004 Cagra.0531s0004 Cagra.1398s0025 Cagra.1336s0016 Cagra.1626s0001 Cagra.0154s0003 Cagra.0277s0033 Cagra.0450s0018 Cagra.1954s0001
Cagra.0434s0059 Cagra.4673s0002 Cagra.3501s0163 Cagra.0568s0166 Cagra.1504s0066 Cagra.2519s0021 Cagra.0643s0001 Cagra.1619s0006 Cagra.0824s0070 Cagra.21548s0003 Cagra.1744s0019 Cagra.5017s0004 Cagra.6757s0007 Cagra.10745s0003 Cagra.2418s0012 Cagra.6845s0031 Cagra.1968s0152 Cagra.0487s0014 Cagra.1961s0087 Cagra.8024s0011 Cagra.0664s0034 Cagra.0202s0029 Cagra.1211s0017 Cagra.14421s0001 Cagra.3514s0014
Cagra.0567s0030 Cagra.3467s0056 Cagra.2848s0076 Cagra.1225s0123 Cagra.0690s0015 Cagra.0990s0009 Cagra.1876s0006 Cagra.1226s0004 Cagra.7286s0003 Cagra.1671s0010 Cagra.4138s0033 Cagra.4290s0020 Cagra.0027s0006 Cagra.0612s0055 Cagra.3839s0011 Cagra.3839s0010 Cagra.1225s0114 Cagra.6942s0040 Cagra.1838s0022 Cagra.3392s0012 Cagra.3132s0006 Cagra.0402s0062 Cagra.0389s0014 Cagra.2007s0037 Cagra.7520s0002
Cagra.3841s0005 Cagra.2238s0044 Cagra.4268s0003 Cagra.1681s0032 Cagra.3388s0002 Cagra.2181s0009 Cagra.8967s0006 Cagra.0248s0022 Cagra.3264s0004 Cagra.25570s0001 Cagra.1097s0009 Cagra.6677s0012 Cagra.1508s0115 Cagra.2662s0003 Cagra.2175s0007 Cagra.3696s0007 Cagra.9112s0002 Cagra.1111s0021 Cagra.0114s0080 Cagra.0114s0053 Cagra.0917s0038 Cagra.0824s0060 Cagra.0917s0037 Cagra.4093s0015 Cagra.15822s0006
Cagra.0487s0011 Cagra.0160s0005 Cagra.1984s0001 Cagra.4137s0004 Cagra.6845s0060 Cagra.11657s0002 Cagra.1917s0022 Cagra.1365s0056 Cagra.1549s0007 Cagra.1961s0046 Cagra.4031s0025 Cagra.2108s0005 Cagra.0993s0031 Cagra.0952s0010 Cagra.3628s0003 Cagra.5414s0044 Cagra.4395s0148 Cagra.0824s0011 Cagra.0380s0087 Cagra.0686s0073 Cagra.2007s0032 Cagra.3359s0008 Cagra.2481s0009 Cagra.3380s0004 Cagra.0228s0039
Cagra.4395s0182 Cagra.1062s0050 Cagra.1671s0048 Cagra.1317s0057 Cagra.1838s0008 Cagra.1742s0029 Cagra.4497s0012 Cagra.0860s0018 Cagra.1742s0028 Cagra.0807s0022 Cagra.0026s0075 Cagra.0391s0008 Cagra.0551s0058 Cagra.0834s0017 Cagra.4909s0018 Cagra.0716s0029 Cagra.0578s0009 Cagra.0084s0040 Cagra.0664s0002 Cagra.0277s0011 Cagra.5341s0004 Cagra.0248s0139 Cagra.0946s0005 Cagra.0906s0026 Cagra.0255s0009
Cagra.3474s0013 Cagra.7395s0001 Cagra.4472s0002 Cagra.3181s0023 Cagra.1268s0041 Cagra.1226s0090 Cagra.6304s0002 Cagra.0342s0021 Cagra.4011s0007 Cagra.1189s0009 Cagra.19572s0005 Cagra.10339s0001 Cagra.21548s0004 Cagra.0876s0040 Cagra.1508s0164 Cagra.3086s0004 Cagra.3628s0010 Cagra.9323s0003 Cagra.0612s0044 Cagra.6254s0005 Cagra.0716s0032 Cagra.1582s0004 Cagra.2236s0030 Cagra.0268s0013 Cagra.0807s0023
Cagra.2179s0025 Cagra.2418s0001 Cagra.0117s0007 Cagra.2420s0002 Cagra.1735s0005 Cagra.0007s0045 Cagra.5118s0015 Cagra.3704s0001 Cagra.1043s0040 Cagra.2087s0002 Cagra.1968s0082 Cagra.3109s0002 Cagra.0381s0012 Cagra.18459s0007 Cagra.1189s0027 Cagra.3474s0014 Cagra.2175s0012 Cagra.1671s0026 Cagra.2418s0022 Cagra.4006s0036 Cagra.0133s0066 Cagra.8516s0001 Cagra.4909s0019 Cagra.1945s0006 Cagra.1822s0044
Cagra.0926s0038 Cagra.3262s0013 Cagra.4329s0002 Cagra.3675s0012 Cagra.1725s0069 Cagra.1361s0049 Cagra.2774s0012 Cagra.1508s0009 Cagra.1226s0065 Cagra.0551s0021 Cagra.29212s0001 Cagra.1261s0027 Cagra.1822s0050 Cagra.3182s0001 Cagra.0096s0044 Cagra.9536s0009 Cagra.1777s0035 Cagra.3356s0079 Cagra.2104s0007 Cagra.0906s0006 Cagra.1995s0011 Cagra.2204s0003 Cagra.5058s0009 Cagra.0056s0020 Cagra.1157s0020
Cagra.3467s0004 Cagra.4003s0014 Cagra.1080s0005 Cagra.4456s0016 Cagra.1984s0002 Cagra.0736s0035 Cagra.0824s0111 Cagra.0531s0003 Cagra.3706s0014 Cagra.1632s0013 Cagra.1225s0075 Cagra.1981s0014 Cagra.0686s0081 Cagra.1361s0071 Cagra.10427s0005 Cagra.8772s0001 Cagra.1390s0025 Cagra.5476s0004 Cagra.0860s0014 Cagra.0562s0046 Cagra.9332s0003 Cagra.1629s0054 Cagra.4273s0009 Cagra.3356s0042 Cagra.21346s0001
Cagra.0891s0023 Cagra.1671s0038 Cagra.6034s0001 Cagra.0569s0027 Cagra.12607s0002 Cagra.0542s0016 Cagra.0483s0080 Cagra.2238s0016 Cagra.0562s0042 Cagra.1735s0002 Cagra.1148s0008 Cagra.21735s0002 Cagra.23315s0001 Cagra.1225s0009 Cagra.7526s0016 Cagra.6738s0003 Cagra.0834s0051 Cagra.6845s0039 Cagra.16117s0002 Cagra.1456s0001 Cagra.0569s0021 Cagra.0248s0104 Cagra.0882s0003 Cagra.1429s0008 Cagra.0686s0022
Cagra.1225s0109 Cagra.3841s0001 Cagra.1626s0049 Cagra.4031s0024 Cagra.0239s0037 Cagra.3356s0082 Cagra.1225s0019 Cagra.0389s0006 Cagra.1562s0035 Cagra.0202s0018 Cagra.0301s0003 Cagra.9457s0003 Cagra.0248s0032 Cagra.5641s0005 Cagra.1681s0044 Cagra.0239s0070 Cagra.2793s0010 Cagra.5118s0006 Cagra.4093s0011 Cagra.1361s0026 Cagra.3501s0115 Cagra.1626s0041 Cagra.2622s0006 Cagra.2117s0056 Cagra.1365s0085
Cagra.1695s0023 Cagra.0334s0012 Cagra.0812s0027 Cagra.2098s0036 Cagra.3696s0003 Cagra.1522s0001 Cagra.0943s0007 Cagra.4395s0017 Cagra.0216s0035 Cagra.0104s0020 Cagra.1838s0030 Cagra.1317s0058 Cagra.3954s0003 Cagra.1655s0028 Cagra.4318s0001 Cagra.0083s0011 Cagra.1961s0050 Cagra.1095s0001 Cagra.1642s0036 Cagra.2235s0021 Cagra.8641s0003 Cagra.5070s0011 Cagra.1671s0249 Cagra.7100s0003 Cagra.5323s0019
Cagra.4205s0004 Cagra.2882s0008 Cagra.0605s0017 Cagra.1062s0049 Cagra.0277s0004 Cagra.0114s0032 Cagra.1220s0008 Cagra.1365s0084 Cagra.1383s0082 Cagra.1211s0001 Cagra.2848s0063 Cagra.0334s0022 Cagra.4399s0009 Cagra.5476s0005 Cagra.2989s0001
